A KEGG organism pathway
Organism: Adhaeribacter swui (Prokaryotes > Bacteria > Bacteroidota > Adhaeribacter)
Genes are placed on KEGG's reference pathway by orthology. The organism may not use every step.

Genes
- rpoB (HUW51_03365): DNA-directed RNA polymerase subunit beta [K03043; EC 2.7.7.6]
- rpoC (HUW51_03360): DNA-directed RNA polymerase subunit beta' [K03046; EC 2.7.7.6]
- HUW51_03195: DNA-directed RNA polymerase subunit alpha [K03040; EC 2.7.7.6]

The pathway described above: RNA polymerase - Adhaeribacter swui
KEGG pathway aswu03020
Class: Genetic Information Processing > Transcription
